Pentose phosphate pathway in Streptomyces fagopyri

Class: Carbohydrate degradation. Proteins placed by automatic annotation (unreviewed entries).

Sub-pathway: D-glyceraldehyde 3-phosphate and beta-D-fructose 6-phosphate from D-ribose 5-phosphate and D-xylulose 5-phosphate (non-oxidative stage)
Step 2 of 3: transaldolase (EC 2.2.1.2). Genes: tal (GFH48_08805, A0A5Q0L8J0), tal (GFH48_30430, A0A5Q0LIQ2)
  D-sedoheptulose 7-phosphate + D-glyceraldehyde 3-phosphate = D-erythrose 4-phosphate + beta-D-fructose 6-phosphate [RHEA:17053]

Sub-pathway: D-ribulose 5-phosphate from D-glucose 6-phosphate (oxidative stage)
Step 1 of 3: glucose-6-phosphate dehydrogenase (NADP(+)) (EC 1.1.1.49); glucose-6-phosphate dehydrogenase [NAD(P)(+)] (EC 1.1.1.363). Genes: zwf (GFH48_30425, A0A5Q0LJR8), zwf (GFH48_08810, A0A5Q0LMU3)
  D-glucose 6-phosphate + NADP(+) = 6-phospho-D-glucono-1,5-lactone + NADPH + H(+) [RHEA:15841]
Step 2 of 3: 6-phosphogluconolactonase (EC 3.1.1.31). Genes: pgl (GFH48_30415, A0A5Q0LII8)
  6-phospho-D-glucono-1,5-lactone + H2O = 6-phospho-D-gluconate + H(+) [RHEA:12556]
Step 3 of 3: phosphogluconate dehydrogenase (NADP(+)-dependent, decarboxylating) (EC 1.1.1.44). Genes: gndA (GFH48_07660, A0A5Q0L8L9)
  6-phospho-D-gluconate + NADP(+) = D-ribulose 5-phosphate + CO2 + NADPH [RHEA:10116]
